# Carotenoid biosynthesis - Gordonia sihwensis
KEGG pathway gsi00906
Organism: Gordonia sihwensis (Prokaryotes > Bacteria > Actinomycetota > Gordonia)
Derived from the reference map by orthology, which does not show that the pathway is active here.
Class: Metabolism > Metabolism of terpenoids and polyketides

[Lycopene biosynthesis, geranylgeranyl-PP => lycopene (module M00097, complete in this genome)]
1) Geranylgeranyl diphosphate => Prephytoene diphosphate. 2 Geranylgeranyl diphosphate <=> Diphosphate + Prephytoene diphosphate (R02065, EC 2.5.1.32). Catalysed by 15-cis-phytoene synthase: P5P27_11355.
2) Prephytoene diphosphate => 15-cis-Phytoene. Prephytoene diphosphate <=> Diphosphate + 15-cis-Phytoene (R04218, EC 2.5.1.32). Catalysed by 15-cis-phytoene synthase: P5P27_11355.
3) 15-cis-Phytoene => 15,9'-dicis-Phytofluene. Reaction R09653. No gene is listed for this step.
4) 15,9'-dicis-Phytofluene => 9,15,9'-tricis-zeta-Carotene. Reaction R09654. No gene is listed for this step.
5) 9,15,9'-tricis-zeta-Carotene => 9,9'-dicis-zeta-Carotene. Reaction R09655. No gene is listed for this step.
6) 9,9'-dicis-zeta-Carotene => 7,9,9'-tricis-Neurosporene. Reaction R09656. No gene is listed for this step.
7) 7,9,9'-tricis-Neurosporene => 7,9,7',9'-tetracis-Lycopene. Reaction R09658. No gene is listed for this step.
8) 7,9,7',9'-tetracis-Lycopene => Lycopene. Reaction R07512. No gene is listed for this step.
9) From the product of step 2: 15-cis-Phytoene => all-trans-Phytofluene. 15-cis-Phytoene + Acceptor <=> all-trans-Phytofluene + Reduced acceptor (R09692, EC 1.3.99.28, 1.3.99.29, 1.3.99.31). Catalysed by phytoene desaturase: crtI (P5P27_11345).
10) all-trans-Phytofluene => all-trans-zeta-Carotene. all-trans-Phytofluene + Acceptor <=> all-trans-zeta-Carotene + Reduced acceptor (R04787, EC 1.3.99.28, 1.3.99.29, 1.3.99.31). Catalysed by phytoene desaturase: crtI.
11) all-trans-zeta-Carotene => all-trans-Neurosporene. all-trans-zeta-Carotene + Reduced acceptor + Oxygen <=> all-trans-Neurosporene + 2 H2O + Acceptor (R04798, EC 1.3.99.26, 1.3.99.28, 1.3.99.31). Catalysed by phytoene desaturase: crtI.
12) all-trans-Neurosporene => Lycopene. all-trans-Neurosporene + Reduced acceptor + Oxygen <=> Lycopene + Acceptor + 2 H2O (R04800, EC 1.3.99.26, 1.3.99.31). Catalysed by phytoene desaturase: crtI.

[Zeaxanthin biosynthesis, lycopene => beta-carotene => zeaxanthin (module M01045, partly present)]
1) Lycopene <=> gamma-Carotene (R05341, EC 5.5.1.19). Catalysed by lycopene beta-cyclase: P5P27_09155.
2) gamma-Carotene <=> beta-Carotene (R03824, EC 5.5.1.19). Catalysed by lycopene beta-cyclase: P5P27_09155.
3) beta-Carotene => beta-Cryptoxanthin. Reaction R07558. No gene is listed for this step.
4) beta-Cryptoxanthin => Zeaxanthin. Reaction R07559. No gene is listed for this step.

[Further reactions]
* delta-Carotene <=> alpha-Carotene (R06962, EC 5.5.1.19). Catalysed by lycopene beta-cyclase: P5P27_09155.
* Prephytoene diphosphate => 15-cis-Phytoene. Prephytoene diphosphate <=> all-trans-Phytoene + Diphosphate (R07270, EC 2.5.1.32). Catalysed by 15-cis-phytoene synthase: P5P27_11355.
* all-trans-Neurosporene <=> beta-Zeacarotene (R04801, EC 5.5.1.19). Catalysed by lycopene beta-cyclase: P5P27_09155.
* beta-Zeacarotene <=> 7,8-Dihydro-beta-carotene (R07856, EC 5.5.1.19). Catalysed by lycopene beta-cyclase: P5P27_09155.

[Modules complete in this genome]
* Lycopene biosynthesis, geranylgeranyl-PP => lycopene (M00097)
